One subsystem of EMBL GEMs Maritalea myrionectae DSM 19524, a genome-scale metabolic model of Maritalea myrionectae DSM 19524: 5 reactions and 8 genes.
The model file names no subsystems; reactions are grouped by the subsystem or pathway that their identifiers have in BiGG, VMH, KEGG or MetaCyc, so a group may be only a fragment of its pathway.

- Dihydroxyacetone phosphate -> Methylglyoxal + Phosphate in the cytosol. Methylglyoxal synthase (EC 4.2.3.3), encoded by WP_027834674.1 or WP_027835966.1 (can also be spontaneous).
- H+ + Methylglyoxal + NADPH -> Acetol + NADP+ in the cytosol. Aldose reductase (methylglyoxal) (EC 1.1.1.-), encoded by WP_027835093.1 or WP_036221036.1.
- H+ + Methylglyoxal + NADPH -> L-Lactaldehyde + NADP+ in the cytosol. L-Lactaldehyde:NADP+ 1-oxidoreductase (EC 1.2.1.49), encoded by WP_027834967.1.
- Reduced glutathione + Methylglyoxal -> (R)-S-Lactoylglutathione in the cytosol. Lactoylglutathione lyase (EC 4.4.1.5), encoded by WP_027835438.1.
- H2O + (R)-S-Lactoylglutathione -> Reduced glutathione + H+ + D-Lactate in the cytosol. Hydroxyacylglutathione hydrolase (EC 3.1.2.6), encoded by WP_051213090.1 or WP_051213140.1.

Subsystem: Methylglyoxal Metabolism